DTTP biosynthesis in Polaribacter aestuariivivens

Class: Pyrimidine metabolism. Proteins placed by automatic annotation (unreviewed entries).

Member: thymidylate synthase (EC 2.1.1.45). Genes: thyA (FDT66_02275, A0A5S3NAU6)
  dUMP + (6R)-5,10-methylene-5,6,7,8-tetrahydrofolate = 7,8-dihydrofolate + dTMP [RHEA:12104]
